7,8-dihydroneopterin triphosphate biosynthesis in Phytohabitans rumicis

Class: Cofactor biosynthesis. Proteins placed by automatic annotation (unreviewed entries).

Sub-pathway: 7,8-dihydroneopterin triphosphate from GTP
Step 1 of 1: GTP cyclohydrolase I (EC 3.5.4.16). Genes: folE_1 (Prum_044910, A0A6V8L893), folE_2 (Prum_098520, A0A6V8LKW6)
  GTP + H2O = 7,8-dihydroneopterin 3'-triphosphate + formate + H(+) [RHEA:17473]
